Ligand: lama4
Organism: Xenopus tropicalis

Receptors in cell-cell communication lists:
- dag1: listed by ConnectomeDB2025; inferred from the human pair; PMID 10934193, 16709410
- itga3: listed by ConnectomeDB2025; inferred from the human pair; PMID 12454288
- itga6: listed by ConnectomeDB2025; inferred from the human pair; PMID 10585296, 12454288
- itgav: listed by ConnectomeDB2025; inferred from the human pair; PMID 12454288
- itgb1: listed by ConnectomeDB2025; inferred from the human pair; PMID 10585296, 12454288
- itgb3: listed by ConnectomeDB2025; inferred from the human pair; PMID 12454288